# Cellular respiration > oxidative phosphorylation > ATP synthase complex > peripheral MF1 subcomplex > subunit alpha

Organism: Galdieria sulphuraria
Source: MapMan bin assignment (Mercator4 X4, Ensembl Plants 39)

Genes assigned to this bin (1):
- Gasu_04200 (F-type H+-transporting ATPase subunit alpha)

Identifier: 2.4.6.2.1
Parent bin: Cellular respiration > oxidative phosphorylation > ATP synthase complex > peripheral MF1 subcomplex
